Coenzyme F420 biosynthesis in Saccharomonospora viridis DSM 43017

Class: Cofactor biosynthesis. Proteins placed by automatic annotation (unreviewed entries).

Member: phosphoenolpyruvate guanylyltransferase (EC 2.7.7.105). Genes: fbiD (Svir_09110, C7MXG0)
  phosphoenolpyruvate + GTP + H(+) = enolpyruvoyl-2-diphospho-5'-guanosine + diphosphate [RHEA:30519]
